Protoporphyrin-IX biosynthesis in Amazona aestiva

Class: Porphyrin-containing compound metabolism. Proteins placed by automatic annotation (unreviewed entries).

Sub-pathway: 5-aminolevulinate from glycine
Step 1 of 1: 5-aminolevulinate synthase (EC 2.3.1.37). Genes: AAES_48358 (A0A0Q3UTM0)
  succinyl-CoA + glycine + H(+) = 5-aminolevulinate + CO2 + CoA [RHEA:12921]

Sub-pathway: coproporphyrinogen-III from 5-aminolevulinate
Step 1 of 4: porphobilinogen synthase (EC 4.2.1.24). Genes: AAES_60938 (A0A0Q3MLB9)
  2 5-aminolevulinate = porphobilinogen + 2 H2O + H(+) [RHEA:24064]
Step 2 of 4: hydroxymethylbilane synthase (EC 2.5.1.61). Genes: AAES_112305 (A0A0Q3PD28)
  4 porphobilinogen + H2O = hydroxymethylbilane + 4 NH4(+) [RHEA:13185]
Step 4 of 4: uroporphyrinogen decarboxylase (EC 4.1.1.37). Genes: AAES_45226 (A0A0Q3MQT3)
  uroporphyrinogen III + 4 H(+) = coproporphyrinogen III + 4 CO2 [RHEA:19865]
  uroporphyrinogen I + 4 H(+) = coproporphyrinogen I + 4 CO2 [RHEA:31239]

Not placed at a step:
Other members. Genes: AAES_79982 (A0A0Q3MGE3)
